A KEGG organism pathway
Organism: Ornithorhynchus anatinus (platypus) (Eukaryotes > Animals > Mammals > Monotremata)
Derived from the reference map by orthology, which does not show that the pathway is active here.

Reaction sequence 1
(1) Tetrahydrofolate <=> 5,10-Methylenetetrahydrofolate. 5,10-Methylenetetrahydrofolate + Glycine + H2O <=> Tetrahydrofolate + L-Serine (R00945, EC 2.1.2.1). Catalysed by glycine hydroxymethyltransferase: SHMT1 (100079095), SHMT2 (114814775).
(2) 5,10-Methylenetetrahydrofolate <=> 5,10-Methenyltetrahydrofolate. 5,10-Methylenetetrahydrofolate + NADP+ <=> 5,10-Methenyltetrahydrofolate + NADPH (R01220, EC 1.5.1.5). Catalysed by methylenetetrahydrofolate dehydrogenase (NADP+) / methenyltetrahydrofolate cyclohydrolase / formyltetrahydrofolate synthetase: MTHFD1 (100079541). Alternatively: 5,10-Methylenetetrahydrofolate + NAD+ <=> 5,10-Methenyltetrahydrofolate + NADH (R01218, EC 1.5.1.15). Catalysed by methylenetetrahydrofolate dehydrogenase(NAD+) / 5,10-methenyltetrahydrofolate cyclohydrolase: MTHFD2 (100081813).
(3) 5,10-Methenyltetrahydrofolate <=> 10-Formyltetrahydrofolate. 5,10-Methenyltetrahydrofolate + H2O <=> 10-Formyltetrahydrofolate + H+ (R01655, EC 3.5.4.9). Catalysed by methylenetetrahydrofolate dehydrogenase (NADP+) / methenyltetrahydrofolate cyclohydrolase / formyltetrahydrofolate synthetase: MTHFD1; methylenetetrahydrofolate dehydrogenase(NAD+) / 5,10-methenyltetrahydrofolate cyclohydrolase: MTHFD2.
(4) 10-Formyltetrahydrofolate <=> Tetrahydrofolate. Tetrahydrofolate + Formate + ATP <=> ADP + Orthophosphate + 10-Formyltetrahydrofolate (R00943, EC 6.3.4.3). Catalysed by methylenetetrahydrofolate dehydrogenase (NADP+) / methenyltetrahydrofolate cyclohydrolase / formyltetrahydrofolate synthetase: MTHFD1; monofunctional C1-tetrahydrofolate synthase, mitochondrial: MTHFD1L (100074148).

Reaction sequence 2
(1) L-Methionine => S-Adenosyl-L-methionine. Orthophosphate + Diphosphate + S-Adenosyl-L-methionine <=> ATP + L-Methionine + H2O (R00177, EC 2.5.1.6). Catalysed by S-adenosylmethionine synthetase: MAT1A (100076001), MAT2A (100077796), MAT2B (100082675).
(2) S-Adenosyl-L-methionine => S-Adenosyl-L-homocysteine. S-Adenosyl-L-methionine + DNA cytosine <=> S-Adenosyl-L-homocysteine + 5-Methylcytosine in DNA (R04858, EC 2.1.1.37). Catalysed by DNA (cytosine-5)-methyltransferase 1: DNMT3A (100077964), DNMT1 (100087896), DNMT3B (100089985), 100090801.
(3) S-Adenosyl-L-homocysteine => L-Homocysteine. S-Adenosyl-L-homocysteine + H2O <=> Adenosine + L-Homocysteine (R00192, EC 3.13.2.1). Catalysed by adenosylhomocysteinase: AHCYL1 (100073556), AHCYL2 (100078833), AHCY (100089145).
(4) L-Serine + L-Homocysteine => L-Cystathionine. L-Serine + L-Homocysteine <=> L-Cystathionine + H2O (R01290, EC 4.2.1.22). Catalysed by cystathionine beta-synthase: CBS (100080879).

Reaction sequence 3
(1) Choline => Betaine aldehyde. Choline + Acceptor <=> Betaine aldehyde + Reduced acceptor (R01025, EC 1.1.99.1). Catalysed by choline dehydrogenase: CHDH (100077337).
(2) Betaine aldehyde => Betaine. Betaine aldehyde + NAD+ + H2O <=> Betaine + NADH + 2 H+ (R02565, EC 1.2.1.8). Catalysed by aldehyde dehydrogenase family 7 member A1: ALDH7A1 (100074256). Alternatively: Betaine aldehyde + NADP+ + H2O <=> Betaine + NADPH + 2 H+ (R02566, EC 1.2.1.8). Catalysed by aldehyde dehydrogenase family 7 member A1: ALDH7A1.

Reaction sequence 4
(1) Betaine => N,N-Dimethylglycine. Betaine + L-Homocysteine <=> N,N-Dimethylglycine + L-Methionine (R02821, EC 2.1.1.5). Catalysed by betaine-homocysteine S-methyltransferase: 100088080, BHMT2 (100088098).
(2) N,N-Dimethylglycine => Sarcosine. N,N-Dimethylglycine + Tetrahydrofolate + Electron-transferring flavoprotein <=> Sarcosine + 5,10-Methylenetetrahydrofolate + Reduced electron-transferring flavoprotein (R01565, EC 1.5.8.4). Catalysed by dimethylglycine dehydrogenase: DMGDH (100088110).
(3) Sarcosine => Glycine. Sarcosine + Tetrahydrofolate + Electron-transferring flavoprotein <=> Glycine + 5,10-Methylenetetrahydrofolate + Reduced electron-transferring flavoprotein (R00611, EC 1.5.8.3). Catalysed by sarcosine dehydrogenase: SARDH (100073946).

Further reactions
- L-Cystathionine => L-Cysteine. L-Cystathionine + H2O <=> L-Cysteine + Ammonia + 2-Oxobutanoate (R01001, EC 4.4.1.1). Catalysed by cystathionine gamma-lyase: CTH (100073790).
- 5-Methyltetrahydrofolate <=> Tetrahydrofolate. 5-Methyltetrahydrofolate + L-Homocysteine <=> Tetrahydrofolate + L-Methionine (R00946, EC 2.1.1.13). Catalysed by 5-methyltetrahydrofolate--homocysteine methyltransferase: MTR (107547286).
- Tetrahydrofolate <=> 5,10-Methylenetetrahydrofolate. [Protein]-S8-aminomethyldihydrolipoyllysine + Tetrahydrofolate <=> Dihydrolipoylprotein + 5,10-Methylenetetrahydrofolate + Ammonia (R04125, EC 2.1.2.10). Catalysed by glycine cleavage system T protein (aminomethyltransferase): AMT (100084830).
- 5,10-Methylenetetrahydrofolate => 5-Methyltetrahydrofolate. 5-Methyltetrahydrofolate + NADP+ <=> 5,10-Methylenetetrahydrofolate + NADPH + H+ (R01224, EC 1.5.1.53). Catalysed by methylenetetrahydrofolate reductase (NADPH): MTHFR (100086119).
- 5,10-Methylenetetrahydrofolate <=> Dihydrofolate. dUMP + 5,10-Methylenetetrahydrofolate <=> Dihydrofolate + dTMP (R02101, EC 2.1.1.45). Catalysed by thymidylate synthase: TYMS (100077077).
- Dihydrofolate <=> Tetrahydrofolate. Tetrahydrofolate + NAD+ <=> Dihydrofolate + NADH + H+ (R00936, EC 1.5.1.3). Catalysed by dihydrofolate reductase: DHFR (100081438).
- Dihydrofolate <=> Tetrahydrofolate. Tetrahydrofolate + NADP+ <=> Dihydrofolate + NADPH + H+ (R00939, EC 1.5.1.3). Catalysed by dihydrofolate reductase: DHFR.
- 5,10-Methylenetetrahydrofolate => 5-Methyltetrahydrofolate. 5-Methyltetrahydrofolate + NAD+ <=> 5,10-Methylenetetrahydrofolate + NADH + H+ (R07168, EC 1.5.1.54). Catalysed by methylenetetrahydrofolate reductase (NADH): MTHFR.
- 5,10-Methenyltetrahydrofolate => Folinic acid. Folinic acid <=> 5,10-Methenyltetrahydrofolate + H2O (R02300, EC 2.1.2.10). Catalysed by glycine cleavage system T protein (aminomethyltransferase): AMT.
- Folinic acid => 5,10-Methenyltetrahydrofolate. ATP + Folinic acid + H+ <=> ADP + Orthophosphate + 5,10-Methenyltetrahydrofolate (R02301, EC 6.3.3.2). Catalysed by 5-formyltetrahydrofolate cyclo-ligase: MTHFS (114812209).
- 5,10-Methenyltetrahydrofolate <=> 5-Formiminotetrahydrofolate. 5-Formiminotetrahydrofolate + H+ <=> 5,10-Methenyltetrahydrofolate + Ammonia (R02302, EC 4.3.1.4). Catalysed by glutamate formiminotransferase / formiminotetrahydrofolate cyclodeaminase: FTCD (100083636).
- 5-Formiminotetrahydrofolate <=> Tetrahydrofolate. 5-Formiminotetrahydrofolate + L-Glutamate <=> Tetrahydrofolate + N-Formimino-L-glutamate (R02287, EC 2.1.2.5). Catalysed by glutamate formiminotransferase / formiminotetrahydrofolate cyclodeaminase: FTCD.
- 5,10-Methenyltetrahydrofolate => Tetrahydrofolate. 5'-Phosphoribosylglycinamide + 5,10-Methenyltetrahydrofolate + H2O <=> 5'-Phosphoribosyl-N-formylglycinamide + Tetrahydrofolate (R04326, EC 2.1.2.2). Catalysed by phosphoribosylamine--glycine ligase / phosphoribosylglycinamide formyltransferase / phosphoribosylformylglycinamidine cyclo-ligase: GART (100083317), 100083336.
- Folinic acid => Tetrahydrofolate. Folinic acid + L-Glutamate <=> Tetrahydrofolate + N-Formyl-L-glutamate (R03189, EC 2.1.2.5). Catalysed by glutamate formiminotransferase / formiminotetrahydrofolate cyclodeaminase: FTCD.
- 10-Formyltetrahydrofolate => Tetrahydrofolate. 10-Formyltetrahydrofolate + NADP+ + H2O <=> Tetrahydrofolate + CO2 + NADPH + H+ (R00941, EC 1.5.1.6). Catalysed by formyltetrahydrofolate dehydrogenase: ALDH1L2 (100074128), ALDH1L1 (100078554).
- 10-Formyltetrahydrofolate <=> Tetrahydrofolate. 10-Formyltetrahydrofolate + 5'-Phosphoribosylglycinamide <=> Tetrahydrofolate + 5'-Phosphoribosyl-N-formylglycinamide (R04325, EC 2.1.2.2). Catalysed by phosphoribosylamine--glycine ligase / phosphoribosylglycinamide formyltransferase / phosphoribosylformylglycinamidine cyclo-ligase: GART, 100083336.
- 10-Formyltetrahydrofolate <=> Tetrahydrofolate. 10-Formyltetrahydrofolate + 1-(5'-Phosphoribosyl)-5-amino-4-imidazolecarboxamide <=> Tetrahydrofolate + 1-(5'-Phosphoribosyl)-5-formamido-4-imidazolecarboxamide (R04560, EC 2.1.2.3). Catalysed by phosphoribosylaminoimidazolecarboxamide formyltransferase / IMP cyclohydrolase: ATIC (100089876).
- Glycine + S-Adenosyl-L-methionine => Sarcosine + S-Adenosyl-L-homocysteine. S-Adenosyl-L-methionine + Glycine <=> S-Adenosyl-L-homocysteine + Sarcosine (R00367, EC 2.1.1.20). Catalysed by glycine N-methyltransferase: GNMT (100092827).
- Folate => Tetrahydrofolate. Tetrahydrofolate + 2 NAD+ <=> Folate + 2 NADH + 2 H+ (R00937, EC 1.5.1.3). Catalysed by dihydrofolate reductase: DHFR.
- Folate => Tetrahydrofolate. Tetrahydrofolate + 2 NADP+ <=> Folate + 2 NADPH + 2 H+ (R00940, EC 1.5.1.3). Catalysed by dihydrofolate reductase: DHFR.
- Folate <=> Dihydrofolate. Dihydrofolate + NAD+ <=> Folate + NADH + H+ (R02235, EC 1.5.1.3). Catalysed by dihydrofolate reductase: DHFR.
- Folate <=> Dihydrofolate. Dihydrofolate + NADP+ <=> Folate + NADPH + H+ (R02236, EC 1.5.1.3). Catalysed by dihydrofolate reductase: DHFR.

Other genes on the map
- GLDC (100076326): glycine dehydrogenase [decarboxylating] [K00281; EC 1.4.4.2]
- GCSH (100077284): glycine cleavage system H protein [K02437]
- DLD (100078688): dihydrolipoyl dehydrogenase [K00382; EC 1.8.1.4]

Compounds on the reference map, across all species
ATP; S-Adenosyl-L-methionine; S-Adenosyl-L-homocysteine; Glycine; L-Serine; L-Methionine; L-Cysteine; Tetrahydrofolate; Choline; 5,10-Methylenetetrahydrofolate; L-Homocysteine; Adenosine; Sarcosine; 10-Formyltetrahydrofolate; dTMP; dUMP; Dihydrofolate; 5-Methyltetrahydrofolate; 5,10-Methenyltetrahydrofolate; Folate; Betaine aldehyde; 5-Formiminotetrahydrofolate; Betaine; N,N-Dimethylglycine; L-Cystathionine; Folinic acid

The pathway described above: One carbon pool by folate - Ornithorhynchus anatinus (platypus)
KEGG pathway oaa00670
Class: Metabolism > Metabolism of cofactors and vitamins

Modules complete in this genome
- Methionine degradation (M00035)
- C1-unit interconversion, eukaryotes (M00141)
- Cysteine biosynthesis, homocysteine + serine => cysteine (M00338)
- Betaine biosynthesis, choline => betaine (M00555)
- Glycine cleavage system (M00621)
- Betaine metabolism, animals, betaine => glycine (M00974)

Related pathways
- Glycine, serine and threonine metabolism; Cysteine and methionine metabolism; Folate biosynthesis
